Biosynthesis of various antibiotics - Corynebacterium singulare
KEGG pathway csx00998
Organism: Corynebacterium singulare (Prokaryotes > Bacteria > Actinomycetota > Corynebacterium)
Projected from a reference pathway through KEGG orthologs, so not all of it need apply to this organism.
Class: Metabolism > Biosynthesis of other secondary metabolites

[Reactions]
* Anthraniloyl-CoA => 2-Methylquinolin-4-ol. Anthraniloyl-CoA + 2 Malonyl-CoA <=> 2-Methylquinolin-4-ol + 3 CO2 + 3 CoA (R12049, EC 2.3.1.-). Catalysed by acyl carrier protein: CSING_09635.
* O-Phospho-L-serine => N-[(2S)-2-Amino-2-carboxyethyl]-L-glutamate. O-Phospho-L-serine + L-Glutamate <=> N-[(2S)-2-Amino-2-carboxyethyl]-L-glutamate + Orthophosphate (R11705, EC 2.5.1.140). Catalysed by N-(2-amino-2-carboxyethyl)-L-glutamate synthase: cysM (CSING_02080).
